Organism: Zea mays

Receptors in cell-cell communication lists:
C4JC14: listed by PlantPhoneDB; from orthologs

Ligand: A0A1D6EB27